# Bacterial invasion of epithelial cells - Balaenoptera musculus (blue whale)
KEGG pathway bmus05100
Organism: Balaenoptera musculus (blue whale) (Eukaryotes > Animals > Mammals > Artiodactyla)
Projected from a reference pathway through KEGG orthologs, so not all of it need apply to this organism.
Class: Human Diseases > Infectious disease: bacterial

Interactions and regulation (reference wiring, genes placed by orthology)
* Key: -> activation, -| inhibition, => induced expression, =| repressed expression, --- binding, -+- dissociation, ..> indirect effect, -/- lost interaction, ... state change.
* CDH1 -> CTNNB1
* CTNNB1 is linked to CTNNA3 group (CTNNA3, CTNNA1, CTNNA2, 118895208 [CTNNA]) and ARHGAP10 (relation type not given)
* ARHGAP10 -> ACTB/ACTG1
* CBL ubiquitinates MET
* MET phosphorylates GAB1
* GAB1 -> PIK3R1 group (PIK3R1, PIK3R2, PIK3CD, PIK3CA, PIK3CB, 118901944 [PIK3R1_2_3]); CRK/CRKL
* PIK3R1 group -> CDC42/118884416 [CDC42]
* CDC42/118884416 [CDC42] -> WASL
* WASL -> ACTR2 group (ACTR2, ACTR3, ACTR3B, ARPC5, ARPC4, ARPC3, ARPC1A, ARPC2, 118901869 [ARPC3], 118882797 [ARPC1A_B])
* ACTR2 group -> ACTB/ACTG1
* CRK/CRKL -> DOCK1
* DOCK1 -> RAC1/118904177 [RAC1]
* RAC1/118904177 [RAC1] -> WASF1/WASF2
* WASF1/WASF2 -> ACTR2 group
* SRC -> HCLS1/CTTN; PTK2
* HCLS1/CTTN -> DNM1/DNM3/DNM2
* PTK2 -> BCAR1
* BCAR1 phosphorylates PXN
* PXN -> ACTB/ACTG1
* FN1 -> ITGA5/ITGB1
* ITGA5/ITGB1 -> ILK
* ILK phosphorylates PXN
* ARHGEF26 -> RHOG/118888873 [RHOG]
* RHOG/118888873 [RHOG] -> ELMO1/ELMO2/ELMO3
* ELMO1/ELMO2/ELMO3 -> DOCK1
* RHOA -> ACTB/ACTG1
* VCL -> ACTB/ACTG1

Genes
* PIK3CD (118892181): phosphatidylinositol 4,5-bisphosphate 3-kinase catalytic subunit delta isoform isoform X1 [K00922; EC 2.7.1.153]
* PIK3CA (118894592): LOW QUALITY PROTEIN: phosphatidylinositol 4,5-bisphosphate 3-kinase catalytic subunit alpha isoform [K00922; EC 2.7.1.153]
* PIK3CB (118894671): phosphatidylinositol 4,5-bisphosphate 3-kinase catalytic subunit beta isoform isoform X1 [K00922; EC 2.7.1.153]
* DNM1 (118896470): dynamin-1 isoform X1 [K01528; EC 3.6.5.5]
* DNM3 (118898992): dynamin-3 isoform X1 [K01528; EC 3.6.5.5]
* CTNNB1 (118903019): catenin beta-1 isoform X1 [K02105]
* PIK3R1 (118891709): phosphatidylinositol 3-kinase regulatory subunit alpha isoform X1 [K02649]
* PIK3R2 (118892996): phosphatidylinositol 3-kinase regulatory subunit beta isoform X1 [K02649]
* 118901944: phosphatidylinositol 3-kinase regulatory subunit gamma [K02649]
* RAC1 (118881721): ras-related C3 botulinum toxin substrate 1 isoform X1 [K04392]
* 118904177: ras-related C3 botulinum toxin substrate 1-like [K04392]
* 118884416: LOW QUALITY PROTEIN: cell division control protein 42 homolog [K04393]
* CDC42 (118895264): cell division control protein 42 homolog isoform X1 [K04393]
* CRK (118886751): adapter molecule crk isoform X1 [K04438]
* CRKL (118906942): crk-like protein [K04438]
* RHOA (118903118): transforming protein RhoA [K04513]
* CLTA (118896501): clathrin light chain A isoform X1 [K04644]
* CLTB (118892204): clathrin light chain B [K04645]
* CLTC (118886101): clathrin heavy chain 1 isoform X1 [K04646]
* CBL (118899117): E3 ubiquitin-protein ligase CBL isoform X1 [K04707; EC 2.3.2.27]
* MET (118900502): hepatocyte growth factor receptor isoform X1 [K05099; EC 2.7.10.1]
* CDH1 (118885031): cadherin 1, type 1, E-cadherin [K05689]
* CTNNA3 (118882466): catenin alpha [K05691]
* CTNNA1 (118891854): catenin alpha [K05691]
* 118895208: catenin alpha [K05691]
* CTNNA2 (118906444): catenin alpha [K05691]
* ACTB (118881303): actin, cytoplasmic 1 [K05692]
* ACTG1 (118886268): actin, cytoplasmic 2 [K05692]
* VCL (118882694): vinculin isoform X1 [K05700]
* SRC (118881157): proto-oncogene tyrosine-protein kinase Src isoform X1 [K05704; EC 2.7.10.2]
* FN1 (118897777): fibronectin isoform X1 [K05717]
* ITGB1 (118889619): integrin beta-1 isoform X1 [K05719]
* PTK2 (118883713): focal adhesion kinase 1 isoform X1 [K05725; EC 2.7.10.2]
* BCAR1 (118885184): breast cancer anti-estrogen resistance 1 [K05726]
* WASF2 (118895557): WAS protein family, member 2 [K05748]
* WASF1 (118904936): WAS protein family, member 1 [K05753]
* ARPC5 (118906034): actin related protein 2/3 complex, subunit 5 [K05754]
* ARPC4 (118903574): actin related protein 2/3 complex, subunit 4 [K05755]
* ARPC3 (118880287): actin related protein 2/3 complex, subunit 3 [K05756]
* 118901869: actin related protein 2/3 complex, subunit 3 [K05756]
* ARPC1A (118880648): actin-related protein 2/3 complex subunit 1A isoform X1 [K05757]
* 118882797: LOW QUALITY PROTEIN: actin-related protein 2/3 complex subunit 1A-like [K05757]
* ARPC2 (118897822): actin related protein 2/3 complex, subunit 2 [K05758]
* PXN (118906833): paxillin isoform X1 [K05760]
* HCLS1 (118893942): cortactin [K06106]
* CTTN (118899202): cortactin [K06106]
* ILK (118899479): integrin-linked protein kinase [K06272; EC 2.7.11.1]
* CAV1 (118900505): caveolin 1 [K06278]
* SHC1 (118893636): SHC-transforming protein 1 isoform X1 [K06279]
* ITGA5 (118902074): LOW QUALITY PROTEIN: integrin alpha-5 [K06484]
* 118888873: rho-related GTP-binding protein RhoG-like [K07863]
* RHOG (118899724): rho-related GTP-binding protein RhoG [K07863]
* GAB1 (118895478): GRB2-associated-binding protein 1 isoform X1 [K09593]
* ELMO1 (118900693): engulfment and cell motility protein 1 [K12366]
* CAV2 (118900506): caveolin 2 [K12958]
* CAV3 (118903763): caveolin 3 [K12959]
* DOCK1 (118882505): dedicator of cytokinesis protein 1 [K13708]
* MAD2L2 (118895836): mitotic spindle assembly checkpoint protein MAD2B [K13728]
* ARHGAP10 (118895661): Rho GTPase-activating protein 10 [K13736]
* SEPTIN1 (118880518): septin 1 [K13737]
* CD2AP (118903697): CD2-associated protein isoform X1 [K13738]
* ARHGEF26 (118893948): Rho guanine nucleotide exchange factor 26 [K13744]
* SEPTIN12 (118881387): septin-12 [K16938]
* SEPTIN9 (118886455): septin-9 isoform X1 [K16938]
* SEPTIN3 (118902516): neuronal-specific septin-3 isoform X1 [K16938]
* SEPTIN6 (118888675): septin-6 isoform X1 [K16939]
* SEPTIN8 (118892085): septin-8 isoform X1 [K16939]
* SEPTIN11 (118896076): septin-11 isoform X1 [K16939]
* SEPTIN2 (118898165): septin-2 [K16942]
* ACTR2 (118905938): actin-related protein 2 isoform X1 [K17260]
* SHC2 (118893410): SHC-transforming protein 2 isoform X1 [K17447]
* SHC3 (118896483): SHC-transforming protein 3 isoform X1 [K17448]
* SHC4 (118890587): SHC-transforming protein 4 isoform X1 [K17449]
* ACTR3 (118897840): actin-related protein 3 isoform X1 [K18584]
* ACTR3B (118900648): actin-related protein 3B isoform X1 [K18584]
* ELMO2 (118881070): engulfment and cell motility protein 2 [K18985]
* ELMO3 (118885160): engulfment and cell motility protein 3 [K19241]
* DNM2 (118891881): dynamin-2 isoform X1 [K23484; EC 3.6.5.5]
* WASL (118900483): neural Wiskott-Aldrich syndrome protein [K23612]
